A KEGG organism pathway
Organism: Pseudodesulfovibrio nedwellii (Prokaryotes > Bacteria > Thermodesulfobacteriota > Pseudodesulfovibrio)
The steps and any description are KEGG's general ones. This genome's genes are matched to them by orthology.

[Reaction sequence 1 (genes listed for only part of it)]
(1) CO2 + D-Ribulose 1,5-bisphosphate => 3-Phospho-D-glycerate. Reaction R00024. No gene is listed for this step.
(2) 3-Phospho-D-glycerate => 3-Phospho-D-glyceroyl phosphate. ATP + 3-Phospho-D-glycerate <=> ADP + 3-Phospho-D-glyceroyl phosphate (R01512, EC 2.7.2.3). Catalysed by phosphoglycerate kinase: pgk (SYK_05390).
(3) 3-Phospho-D-glyceroyl phosphate => D-Glyceraldehyde 3-phosphate. D-Glyceraldehyde 3-phosphate + Orthophosphate + NAD+ <=> 3-Phospho-D-glyceroyl phosphate + NADH + H+ (R01061, EC 1.2.1.12). Catalysed by glyceraldehyde 3-phosphate dehydrogenase (phosphorylating): gap-2 (SYK_04330).
(4) D-Glyceraldehyde 3-phosphate <=> Glycerone phosphate (R01015, EC 5.3.1.1). Catalysed by triosephosphate isomerase (TIM): tpiA (SYK_05400).
(5) D-Glyceraldehyde 3-phosphate + Glycerone phosphate => D-Fructose 1,6-bisphosphate. D-Fructose 1,6-bisphosphate <=> Glycerone phosphate + D-Glyceraldehyde 3-phosphate (R01068, EC 4.1.2.13). Catalysed by fructose-bisphosphate aldolase, class II: SYK_17250; fructose-bisphosphate aldolase, class I: aroA'_2 (SYK_21880).
(6) D-Fructose 1,6-bisphosphate => D-Fructose 6-phosphate. D-Fructose 1,6-bisphosphate + H2O <=> D-Fructose 6-phosphate + Orthophosphate (R00762, EC 3.1.3.11). Catalysed by fructose-1,6-bisphosphatase II: glpX (SYK_24760); fructose-1,6-bisphosphatase I: fbp (SYK_03530).
(7) D-Fructose 6-phosphate + D-Glyceraldehyde 3-phosphate <=> D-Erythrose 4-phosphate + D-Xylulose 5-phosphate (R01067, EC 2.2.1.1). Catalysed by transketolase: SYK_15860, tktB (SYK_15870), SYK_24770.
(8) D-Erythrose 4-phosphate + Glycerone phosphate => Sedoheptulose 1,7-bisphosphate. Sedoheptulose 1,7-bisphosphate <=> Glycerone phosphate + D-Erythrose 4-phosphate (R01829, EC 4.1.2.13). Catalysed by fructose-bisphosphate aldolase, class II: SYK_17250; fructose-bisphosphate aldolase, class I: aroA'_2.
(9) From the product of step 7: D-Erythrose 4-phosphate + D-Fructose 6-phosphate => Sedoheptulose 7-phosphate + D-Glyceraldehyde 3-phosphate. Sedoheptulose 7-phosphate + D-Glyceraldehyde 3-phosphate <=> D-Erythrose 4-phosphate + D-Fructose 6-phosphate (R08575, EC 2.2.1.2). Catalysed by transaldolase: SYK_19610.
(10) From the product of step 8: Sedoheptulose 1,7-bisphosphate => Sedoheptulose 7-phosphate. Reaction R01845. No gene is listed for this step.
(11) Sedoheptulose 7-phosphate + D-Glyceraldehyde 3-phosphate <=> D-Ribose 5-phosphate + D-Xylulose 5-phosphate (R01641, EC 2.2.1.1). Catalysed by transketolase: SYK_15860, tktB, SYK_24770.
(12) D-Ribose 5-phosphate <=> D-Ribulose 5-phosphate (R01056, EC 5.3.1.6). Catalysed by ribose 5-phosphate isomerase B: SYK_24780.
(13) From the product of step 11: D-Xylulose 5-phosphate => D-Ribulose 5-phosphate. D-Ribulose 5-phosphate <=> D-Xylulose 5-phosphate (R01529, EC 5.1.3.1). Catalysed by ribulose-phosphate 3-epimerase: rpe (SYK_34440).
(14) D-Ribulose 5-phosphate => D-Ribulose 1,5-bisphosphate. Reaction R01523. No gene is listed for this step.

[Further reactions]
- (S)-Malate <=> Pyruvate + CO2. (S)-Malate + NADP+ <=> Pyruvate + CO2 + NADPH + H+ (R00216, EC 1.1.1.40). Catalysed by malate dehydrogenase (oxaloacetate-decarboxylating)(NADP+): SYK_05570, SYK_19880.

This pathway is Carbon fixation in photosynthetic organisms - Pseudodesulfovibrio nedwellii.
KEGG pathway pnw00710
Class: Metabolism > Energy metabolism
